UDP-N-acetyl-alpha-D-glucosamine biosynthesis in Pseudarthrobacter phenanthrenivorans Sphe3

Class: Nucleotide-sugar biosynthesis. Proteins placed by automatic annotation (unreviewed entries).

Sub-pathway: UDP-N-acetyl-alpha-D-glucosamine from N-acetyl-alpha-D-glucosamine 1-phosphate
Step 1 of 1: UDP-N-acetylglucosamine diphosphorylase (EC 2.7.7.23); glucosamine-1-phosphate N-acetyltransferase (EC 2.3.1.157). Genes: glmU (Asphe3_12450, F0M5P3)
  N-acetyl-alpha-D-glucosamine 1-phosphate + UTP + H(+) = UDP-N-acetyl-alpha-D-glucosamine + diphosphate [RHEA:13509]
  alpha-D-glucosamine 1-phosphate + acetyl-CoA = N-acetyl-alpha-D-glucosamine 1-phosphate + CoA + H(+) [RHEA:13725]
